Chromatin organisation > DNA methylation > RNA-directed DNA methylation (RdDM) pathway > auxiliary factor (MORC)
Calamus simplicifolius, MapMan bin assignment (PLAZA 5.0)

Identifier: 12.5.1.2
Parent bin: Chromatin organisation > DNA methylation > RNA-directed DNA methylation (RdDM) pathway

Genes assigned to this bin (5):
CALSI_Maker00045861 CALSI_Maker00036493 CALSI_Maker00016204 CALSI_Maker00022364 CALSI_Maker00007218
